Organism: Rattus norvegicus (translated from human by orthology)

Regulation collected from pathway and interaction resources:
Klkb1 activates [this gene product] [HPRD, SIGNOR, Wang; PMID 3521732, 28966616]
A6JN28 inhibits [this gene product] [HPRD, SIGNOR; PMID 10930399]
A6JN29 inhibits [this gene product] [HPRD, HPRD-phos, SIGNOR; PMID 10930399]
Mmp14 (Matrix metalloproteinase-14) inhibits [this gene product] [HPRD, SIGNOR; PMID 10930399]
Serpina1 inhibits [this gene product] [SIGNOR; PMID 26707513]
Serpinc1 inhibits [this gene product] [SIGNOR; PMID 31030036]
Serpine1 inhibits [this gene product] [SIGNOR; PMID 26707513]
Serping1 (Plasma protease C1 inhibitor) inhibits [this gene product] [SIGNOR, Wang; PMID 26707513]
Signalling regulators without a cited paper, each activates [this gene product]: A0A8I5ZWQ0, Kng1 [SPIKE, Wang]
Signalling regulators without a cited paper, each inhibits [this gene product]: Phgdh [Wang]
Esr1 induces transcription of [this gene product] [ExTRI, RegNetwork, SIGNOR, TRED, TRRUST, DoRothEA confidence A; PMID 11459781, 9794469]
Hnf4a represses transcription of [this gene product] [ExTRI, SIGNOR; PMID 19786295, 9794469]
Binding partners, no direction known: App [HPRD, SPIKE; PMID 11589915, 16189514]

Target: F12
Identifier: A0A0H2UI19